FAD biosynthesis in Arthrobacter crystallopoietes BAB-32

Class: Cofactor biosynthesis. Proteins placed by automatic annotation (unreviewed entries).

Sub-pathway: FAD from FMN
Step 1 of 1: FAD synthase (EC 2.7.7.2); riboflavin kinase (EC 2.7.1.26). Genes: D477_005951 (N1V581)
  FMN + ATP + H(+) = FAD + diphosphate [RHEA:17237]
  riboflavin + ATP = FMN + ADP + H(+) [RHEA:14357]
